A KEGG organism pathway
Organism: Bacillus paramobilis (Prokaryotes > Bacteria > Bacilli > Bacillus)
Projected from a reference pathway through KEGG orthologs, so not all of it need apply to this organism.
Only part of this genome's gene assignments is listed here.

[Reactions]
  1-Phosphatidyl-D-myo-inositol => Inositol 1-phosphate. 1-Phosphatidyl-D-myo-inositol + H2O <=> Inositol 1-phosphate + 1,2-Diacyl-sn-glycerol (R03332, EC 3.1.4.3, 4.6.1.13). Catalysed by phospholipase C: cerA (AABL52_23670); 1-phosphatidylinositol phosphodiesterase: plcA (AABL52_08700).
  Glycerone phosphate => D-Glyceraldehyde 3-phosphate. D-Glyceraldehyde 3-phosphate <=> Glycerone phosphate (R01015, EC 5.3.1.1). Catalysed by triosephosphate isomerase (TIM): tpiA (AABL52_01895).

Name of this pathway: Inositol phosphate metabolism - Bacillus paramobilis
KEGG pathway bpam00562
Class: Metabolism > Carbohydrate metabolism
